# Cytoskeleton organisation > plastid movement > WEB1-PMI2 actin filament reorganisation complex > component PMI2

Organism: Elaeis guineensis
Source: MapMan bin assignment (PLAZA 5.0)

Genes assigned to this bin (1):
- p5.00_sc00008_p0066

Identifier: 20.5.7.2
Parent bin: Cytoskeleton organisation > plastid movement > WEB1-PMI2 actin filament reorganisation complex
